Propanoate degradation in Mobilicoccus pelagius NBRC 104925

Class: Organic acid metabolism. Proteins placed by automatic annotation (unreviewed entries).

Member: aconitate hydratase (EC 4.2.1.3). Genes: acn (MOPEL_130_00340, H5UUL9)
  citrate = D-threo-isocitrate [RHEA:10336]
Member: 3-isopropylmalate dehydratase (EC 4.2.1.33). Genes: leuC (MOPEL_007_00890, H5UNG5)
  (2R,3S)-3-isopropylmalate = (2S)-2-isopropylmalate [RHEA:32287]
